UDP-alpha-D-glucuronate biosynthesis in Sphingobium algorifonticola

Class: Nucleotide-sugar biosynthesis. Proteins placed by automatic annotation (unreviewed entries).

Sub-pathway: UDP-alpha-D-glucuronate from UDP-alpha-D-glucose
Step 1 of 1: UDP-glucose 6-dehydrogenase (EC 1.1.1.22). Genes: ENE74_09220 (A0A437J691)
  UDP-alpha-D-glucose + 2 NAD(+) + H2O = UDP-alpha-D-glucuronate + 2 NADH + 3 H(+) [RHEA:23596]
